Carbapenem biosynthesis - Arcticibacterium luteifluviistationis
KEGG pathway als00332
Organism: Arcticibacterium luteifluviistationis (Prokaryotes > Bacteria > Bacteroidota > Arcticibacterium)
The steps and any description are KEGG's general ones. This genome's genes are matched to them by orthology.
Class: Metabolism > Biosynthesis of other secondary metabolites

Carbapenems are broad-spectrum beta-lactam antibiotics, which are often considered as the antibiotics of last resort. A naturally occurring carbapenem, thienamycin, was first discovered in Streptomyces cattleya. This diagram shows how a simple carbapenem, carbapenem-3-carboxylate, is synthesized from malonyl-CoA and pyrroline-5-carboxylate. For structurally complex carbapenems, such as thienamycin, olivanic acid, epi-thienamycin and carbapenems of the OA-6129 group, uncertainty remains about the mechanism and timing for the inversion of the C-5 carbapenam bridgehead, the desaturation of the C-2/C-3 bond and the attachment of the C-2 and C-6 side chains.

## Reactions
L-Glutamate => L-Glutamyl 5-phosphate. ATP + L-Glutamate <=> ADP + L-Glutamyl 5-phosphate (R00239, EC 2.7.2.11). Catalysed by glutamate 5-kinase: proB (DJ013_08420), proB (DJ013_12385).
L-Glutamyl 5-phosphate => L-Glutamate 5-semialdehyde. L-Glutamate 5-semialdehyde + Orthophosphate + NADP+ <=> L-Glutamyl 5-phosphate + NADPH + H+ (R03313, EC 1.2.1.41). Catalysed by glutamate-5-semialdehyde dehydrogenase: DJ013_19150.
